# Phytohormone action > signalling peptides > CRP (cysteine-rich-peptide) category > RALF/RALFL-peptide activity > receptor CrRLK1L chaperone (LLG)

Organism: Panicum hallii
Source: MapMan bin assignment (PLAZA 5.0)

Genes assigned to this bin (5):
Pahal.7G208300, Pahal.9G569700, Pahal.1G375500, Pahal.2G307800, Pahal.1G375400

Identifier: 11.10.2.4.3
Parent bin: Phytohormone action > signalling peptides > CRP (cysteine-rich-peptide) category > RALF/RALFL-peptide activity
